Pathway: Purine metabolism - Qipengyuania rhodophyticola
KEGG pathway qip00230
Organism: Qipengyuania rhodophyticola (Prokaryotes > Bacteria > Alphaproteobacteria > Qipengyuania)
Derived from the reference map by orthology, which does not show that the pathway is active here.
Only part of this genome's gene assignments is listed here.
Class: Metabolism > Nucleotide metabolism

## Guanine ribonucleotide biosynthesis, IMP => GDP,GTP (module M00050, partly present)
Step 1: IMP => Xanthosine 5'-phosphate. Reaction R01130.
Step 2: Xanthosine 5'-phosphate => GMP. ATP + Xanthosine 5'-phosphate + Ammonia <=> AMP + Diphosphate + GMP (R01230, EC 6.3.5.2). Catalysed by GMP synthase (glutamine-hydrolysing): guaA (ACFCXQ_04410). Alternatively: ATP + Xanthosine 5'-phosphate + L-Glutamine + H2O <=> AMP + Diphosphate + GMP + L-Glutamate (R01231, EC 6.3.5.2). Catalysed by GMP synthase (glutamine-hydrolysing): guaA.
Step 3: GMP <=> GDP. Reaction R00332.
Step 4: GDP <=> GTP. ATP + GDP <=> ADP + GTP (R00330, EC 2.7.4.6). Catalysed by nucleoside-diphosphate kinase: ndk (ACFCXQ_13210).

## Adenine ribonucleotide biosynthesis, IMP => ADP,ATP (module M00049, partly present)
Step 1: IMP => N6-(1,2-Dicarboxyethyl)-AMP. Reaction R01135.
Step 2: N6-(1,2-Dicarboxyethyl)-AMP => AMP. N6-(1,2-Dicarboxyethyl)-AMP <=> Fumarate + AMP (R01083, EC 4.3.2.2). Catalysed by adenylosuccinate lyase: purB (ACFCXQ_11920).
Step 3: AMP <=> ADP. Reaction R00127 or R00333.
Step 4: ADP <=> ATP. ATP + NDP <=> ADP + Nucleoside triphosphate (R00331, EC 2.7.4.6). Catalysed by nucleoside-diphosphate kinase: ndk.

## Further reactions
5'-Phosphoribosyl-N-formylglycinamide => 2-(Formamido)-N1-(5'-phosphoribosyl)acetamidine. ATP + 5'-Phosphoribosyl-N-formylglycinamide + L-Glutamine + H2O <=> ADP + Orthophosphate + 2-(Formamido)-N1-(5'-phosphoribosyl)acetamidine + L-Glutamate (R04463, EC 6.3.5.3). Catalysed by phosphoribosylformylglycinamidine synthase subunit PurL: purL (ACFCXQ_10125).
2-(Formamido)-N1-(5'-phosphoribosyl)acetamidine => Aminoimidazole ribotide. ATP + 2-(Formamido)-N1-(5'-phosphoribosyl)acetamidine <=> ADP + Orthophosphate + Aminoimidazole ribotide (R04208, EC 6.3.3.1). Catalysed by phosphoribosylformylglycinamidine cyclo-ligase: purM (ACFCXQ_13195).
1-(5'-Phosphoribosyl)-5-amino-4-(N-succinocarboxamide)-imidazole <=> 1-(5'-Phosphoribosyl)-5-amino-4-imidazolecarboxamide. 1-(5'-Phosphoribosyl)-5-amino-4-(N-succinocarboxamide)-imidazole <=> Fumarate + 1-(5'-Phosphoribosyl)-5-amino-4-imidazolecarboxamide (R04559, EC 4.3.2.2). Catalysed by adenylosuccinate lyase: purB.
dADP <=> dATP. ATP + dADP <=> ADP + dATP (R01137, EC 2.7.4.6). Catalysed by nucleoside-diphosphate kinase: ndk.
ATP => AMP. ATP + H2O <=> AMP + Diphosphate (R00087, EC 3.6.1.9). Catalysed by nucleoside triphosphate diphosphatase: mazG (ACFCXQ_10785).
dGDP <=> dGTP. ATP + dGDP <=> ADP + dGTP (R01857, EC 2.7.4.6). Catalysed by nucleoside-diphosphate kinase: ndk.
N6-Succino-2-amino-2'-deoxyadenylate => dZMP. N6-Succino-2-amino-2'-deoxyadenylate <=> dZMP + Fumarate (R12851, EC 4.3.2.2). Catalysed by adenylosuccinate lyase: purB.
dZDP => dZTP. dZDP + ATP <=> dZTP + ADP (R12853, EC 2.7.4.6). Catalysed by nucleoside-diphosphate kinase: ndk.
GTP => GMP. GTP + H2O <=> GMP + Diphosphate (R00426, EC 3.6.1.9). Catalysed by nucleoside triphosphate diphosphatase: mazG.
IDP <=> ITP. ATP + IDP <=> ADP + ITP (R00722, EC 2.7.4.6). Catalysed by nucleoside-diphosphate kinase: ndk.
ITP => IMP. ITP + H2O <=> IMP + Diphosphate (R00720, EC 3.6.1.66, 3.6.1.8). Catalysed by nucleoside triphosphate diphosphatase: mazG.
dIDP <=> dITP. ATP + dIDP <=> ADP + dITP (R03530, EC 2.7.4.6). Catalysed by nucleoside-diphosphate kinase: ndk.
Sulfate => Adenylyl sulfate. ATP + Sulfate <=> Diphosphate + Adenylyl sulfate (R00529, EC 2.7.7.4). Catalysed by sulfate adenylyltransferase subunit 2: cysD (ACFCXQ_05755).
